Pentose phosphate pathway in Algimonas arctica

Class: Carbohydrate degradation. Proteins placed by automatic annotation (unreviewed entries).

Sub-pathway: D-ribose 5-phosphate from D-ribulose 5-phosphate (non-oxidative stage)
Step 1 of 1: ribose-5-phosphate isomerase (EC 5.3.1.6). Genes: rpiA (GCM10009069_03510, A0A8J3CPV5)
  aldehydo-D-ribose 5-phosphate = D-ribulose 5-phosphate [RHEA:14657]

Sub-pathway: D-glyceraldehyde 3-phosphate and beta-D-fructose 6-phosphate from D-ribose 5-phosphate and D-xylulose 5-phosphate (non-oxidative stage)
Step 2 of 3: transaldolase (EC 2.2.1.2). Genes: tal (GCM10009069_19670, A0A8J3CR35)
  D-sedoheptulose 7-phosphate + D-glyceraldehyde 3-phosphate = D-erythrose 4-phosphate + beta-D-fructose 6-phosphate [RHEA:17053]

Sub-pathway: D-ribulose 5-phosphate from D-glucose 6-phosphate (oxidative stage)
Step 1 of 3: glucose-6-phosphate dehydrogenase (NADP(+)) (EC 1.1.1.49); glucose-6-phosphate dehydrogenase [NAD(P)(+)] (EC 1.1.1.363). Genes: zwf (GCM10009069_13030, A0A8J3G276)
  D-glucose 6-phosphate + NADP(+) = 6-phospho-D-glucono-1,5-lactone + NADPH + H(+) [RHEA:15841]
Step 2 of 3: 6-phosphogluconolactonase (EC 3.1.1.31). Genes: pgl (GCM10009069_13020, A0A8J3G246)
  6-phospho-D-glucono-1,5-lactone + H2O = 6-phospho-D-gluconate + H(+) [RHEA:12556]
